Reactions with no subsystem in Sulfitobacter marinus DSM 23422
Subsystem of EMBL GEMs Sulfitobacter marinus DSM 23422, a genome-scale metabolic model of Sulfitobacter marinus DSM 23422. It holds 23 reactions and 14 genes.

- NAD+ + 1-Propanol ⇌ H+ + NADH + Propanal in the cytosol. Alcohol dehydrogenase (propanol) (EC 1.1.1.202), encoded by WP_093914585.1 or WP_093915310.1.
- Arsenate + Reduced thioredoxin → Arsenite + H2O + Oxidized thioredoxin in the cytosol. Arsenate reductase (thioredoxin) (EC 1.20.4.4), encoded by WP_093915819.1.
- L-Homocysteine + L-Serine → H2O + L Cystathionine in the cytosol. Cystathionine b synthase, no gene assigned.
- H2O + L Cystathionine → 2-Oxobutanoate + L-Cysteine + Ammonium in the cytosol. Cystathionine g lyase, encoded by WP_093915822.1.
- 2 Reduced glutathione + S-Sulfo-L-cysteine ⇌ L-Cysteine + Oxidized glutathione + H+ + Sulfite in the cytosol. SCYSSL, no gene assigned.
- 0.000215957 10-Formyltetrahydrofolate + 0.497466 L-Alanine + 0.000215957 S-Adenosyl-L-methionine + 0.286451 L-Arginine + 0.233442 L-Asparagine + 0.233442 L-Aspartate + 52.4155 ATP + 0.00504062 Calcium + 0.00504062 Chloride + 0.000557809 CoA + 9.68419e-05 Co2+ + 0.129292 CTP + 0.000686609 Cu2+ + 0.0886878 L-Cysteine + 0.0253397 DATP + 0.0261638 DCTP + 0.0261638 DGTP + 0.0253397 DTTP + 0.000215957 FAD + 0.00650293 Fe2+ + 0.00756142 Fe3+ + 0.254849 L-Glutamine + 0.254849 L-Glutamate + 0.59329 Glycine + 0.208303 GTP + 47.0666 H2O + 0.0917461 L-Histidine + 0.281354 L-Isoleucine + 0.189029 Potassium + 0.436303 L-Leucine + 0.332324 L-Lysine + 0.148832 L-Methionine + 0.00840103 Magnesium + 0.000215957 5,10-Methylenetetrahydrofolate + 0.000669178 Mn2+ + 9.68419e-05 Menaquinol 8 + 0.00177318 NAD+ + 0.000432883 NADP+ + 0.179414 L-Phenylalanine + 0.214074 L-Proline + 0.000215957 Pyridoxal 5'-phosphate + 0.000215957 Riboflavin + 0.208977 L-Serine + 0.004201 Sulfate + 0.000215957 5,6,7,8-Tetrahydrofolate + 0.000215957 Thiamine diphosphate + 0.245675 L-Threonine + 0.0550478 L-Tryptophan + 0.133541 L-Tyrosine + 0.0968419 Undecaprenyl-diphospho-N-acetylmuramoyl-(N-acetylglucosamine)-L-ala-D-glu-meso-2,6-diaminopimeloyl-D-ala-D-ala + 0.139553 UTP + 0.409798 L-Valine + 0.000330231 Zinc → 52.2462 ADP + 52.2462 H+ + 52.242 Phosphate + 0.749462 Diphosphate in the cytosol. Biomass reaction, no gene assigned.
- 8 H+ + Sulfite + 3 Ferredoxin (reduced form 4:2) → 3 H2O + Hydrogen sulfide + 3 Ferredoxin (oxidized form 4:2) in the cytosol. Sulfite reductase (ferredoxin dependent), no gene assigned.
- (S)-3-Hydroxydodecanoyl-CoA ⇌ H2O + Trans Dodec 2 enoyl CoA in the cytosol. 3 hydroxyacyl CoA dehydratase  3 hydroxydodecanoyl CoA, encoded by WP_093917447.1.
- Glutaredoxin (oxidized) + 2 Reduced glutathione → Glutaredoxin (reduced) + Oxidized glutathione in the cytosol. Glutaredoxin reductase (EC 1.8.4.2), encoded by WP_093916313.1.
- Acetoacetyl-CoA + H+ + NADH ⇌ NAD+ + S 3 Hydroxybutyryl CoA in the cytosol. 3 hydroxyacyl CoA dehydrogenase  acetoacetyl CoA, encoded by WP_093917605.1.
- S 3 Hydroxybutyryl CoA ⇌ Crotonoyl-CoA + H2O in the cytosol. 3 hydroxyacyl CoA dehydratase  3 hydroxybutanoyl CoA, encoded by WP_093917447.1.
- (S)-2-Acetolactate + H+ + NADPH → (R)-2,3-Dihydroxy-3-methylbutanoate + NADP+ in the cytosol. Acetohydroxy acid isomeroreductase (EC 1.1.1.86), encoded by WP_093915863.1.
- 3-Oxohexanoyl-CoA + CoA → Acetyl-CoA + Butanoyl-CoA in the cytosol. 3-ketoacyl-CoA thiolase (EC 2.3.1.9), encoded by WP_093916519.1 or WP_093917348.1.
- Acetoacetyl-CoA + Acetyl-CoA + H2O → CoA + H+ + Hydroxymethylglutaryl CoA in the cytosol. Hydroxymethylglutaryl CoA synthase (ir) (EC 2.3.3.10), no gene assigned.
- 3-Oxooctanoyl-CoA + CoA → Acetyl-CoA + Hexanoyl-CoA (n-C6:0CoA) in the cytosol. 3-ketoacyl-CoA thiolase (EC 2.3.1.9), encoded by WP_093917348.1.
- 3-Oxodecanoyl-CoA + CoA → Acetyl-CoA + Octanoyl-CoA (n-C8:0CoA) in the cytosol. 3-ketoacyl-CoA thiolase (EC 2.3.1.9), encoded by WP_093917348.1.
- 3-Oxododecanoyl-CoA + CoA → Acetyl-CoA + Decanoyl-CoA (n-C10:0CoA) in the cytosol. 3-ketoacyl-CoA thiolase (EC 2.3.1.9), encoded by WP_093917348.1.
- 3-Oxotetradecanoyl-CoA + CoA → Acetyl-CoA + Dodecanoyl-CoA (n-C12:0CoA) in the cytosol. 3-ketoacyl-CoA thiolase (EC 2.3.1.9), encoded by WP_093917348.1.
- 3-Oxohexadecanoyl-CoA + CoA → Acetyl-CoA + Tetradecanoyl-CoA (n-C14:0CoA) in the cytosol. 3-ketoacyl-CoA thiolase (EC 2.3.1.9), encoded by WP_093917348.1.
- 3-Phospho-D-glyceroyl phosphate + ADP ⇌ 3-Phospho-D-glycerate + ATP in the cytosol. Phosphoglycerate kinase, encoded by WP_093915379.1.
- 3-Phospho-D-glycerate ⇌ D-Glycerate 2-phosphate in the cytosol. Phosphoglycerate mutase (EC 5.4.2.12), encoded by WP_093916981.1.
- L-Glutamate + N-Succinyl-2-L-amino-6-oxoheptanedioate → 2-Oxoglutarate + N-Succinyl-LL-2,6-diaminoheptanedioate in the cytosol. Succinyldiaminopimelate transaminase (EC 2.6.1.17), encoded by WP_093917077.1.
- D-Fructose → D-Glucose in the cytosol. Xylose isomerase (EC 5.3.1.5), encoded by WP_093916254.1.